TRAES3BF001900070CFD_g targets (part 1 of 2)
Triticum aestivum, PlantRegMap

Genes with the motif in their promoter (1423):
EPlTAEG00000004744, Traes_2BS_F44F5478A, Traes_5BL_F33329ED3, Traes_4DL_A8AE227C0, Traes_1BL_6D6D28F21, Traes_1AL_B1A27D433, Traes_4AS_5335AE1B0, Traes_3AL_A7851ED0F, Traes_2BS_B965837BA, Traes_5BL_DF6B75D78, Traes_4DL_A496F2F88, Traes_2BS_3518F803C, Traes_2DS_2A566C003, Traes_7BL_8E206460B, Traes_3B_3B8F2A117, EPlTAEG00000006872, EPlTAEG00000006750, Traes_1BL_D20749C1D, Traes_5DL_20FF8C565, TRAES3BF118700010CFD_g, Traes_2BL_148046057, Traes_1AS_48275B0D9, Traes_4AL_8952EE772, Traes_5DS_2D7CED319, Traes_2AL_AC9DFE7D2,
Traes_4DS_355C4784B, Traes_7BL_9868A774F, Traes_7AL_18E841DD1, Traes_7DL_11F82DB67, Traes_7DS_D417E8FEF, Traes_1AS_90F3120F8, Traes_6DL_AB13E363A, Traes_2BS_886917488, Traes_1BS_672D28589, Traes_5DS_D90F8549E, Traes_3DL_D9F92232E, Traes_2DL_2EBBD6161, TRAES3BF018800060CFD_g, Traes_2BL_6C85EA1BA, TRAES3BF091600130CFD_g, Traes_4AL_80FA5B873, Traes_7DS_DD665CBFB, Traes_5DS_12012F348, Traes_2BS_58AE8D2F9, EPlTAEG00000002007, Traes_6DL_FA861D610, Traes_2BL_7713B3533, Traes_2BL_CEE2769EF, Traes_5BL_44AF2D5F3, Traes_7DS_86E0BBC6D,
Traes_4DL_1EA1CB86A, Traes_1BL_B5F7B6842, Traes_6AS_8C0D1110B, EPlTAEG00000002203, Traes_4BL_D0B7B175D, Traes_1DL_5C4C23E59, Traes_2BL_9296C5AAD, Traes_3DS_E3A5E0838, Traes_2AS_25AACE7BC, EPlTAEG00000003523, Traes_7DS_A7A26AAA4, TRAES3BF058200050CFD_g, Traes_5BS_CC14326461, Traes_1DS_383BB6F7A, Traes_3AL_4FE8B5395, Traes_5DL_5D9A58F00, Traes_5DL_D44FBB27D, Traes_5DS_36DBBAD1C, Traes_4DL_DE2B92459, Traes_7DS_1E7BBCDCF, Traes_4AL_4231650FC, Traes_1DL_AF3E75B32, TRAES3BF057400020CFD_g, Traes_7DS_2A45679F9, Traes_4AL_99FE3F457,
TRAES3BF052700150CFD_g, Traes_5BL_CE34DE2D7, Traes_5BL_4B4BEC652, Traes_4AL_76355F5F2, Traes_5BS_EF6774FAC, Traes_6AS_27F061A1C, Traes_7BL_8F5DE13E9, Traes_4BL_DC4681BD8, TRAES3BF067100060CFD_g, Traes_7DS_6A163440B, Traes_5BS_F5683D9E0, Traes_7AL_2356DAFC0, Traes_2DS_47613321D, Traes_5BL_D964C548E, Traes_4AL_2E9B496F6, Traes_4DS_BD48EEAD8, Traes_4BS_D159CAB31, Traes_2BS_123C8B510, Traes_3B_851A30020, Traes_2AL_21264B272, Traes_2BL_8D1155704, Traes_1AL_F245CC03B, Traes_1BS_AF17003EB, EPlTAEG00000003502, Traes_1AL_C551D78E5,
Traes_4DS_276818E4F, Traes_2AL_19401E3F3, Traes_7BL_39451C0EC, TRAES3BF098400060CFD_g, Traes_5BS_9384D46B3, Traes_3AS_541E182FC, Traes_1DS_864DC5062, Traes_7AS_164E878E5, Traes_2AS_51F993EB3, Traes_1AL_4A48DFED8, Traes_2AL_EC2CE85AC, Traes_2BL_339C6874F, Traes_7DS_EA45440AC, Traes_4DS_DD567B06C, TRAES3BF041600010CFD_g, Traes_5AL_EDF2DD187, Traes_5BL_9F73E599F, Traes_4AL_EB75ED19E1, Traes_6DL_C348AA09E, Traes_1DL_DC7BDE229, Traes_6AS_274553918, Traes_5AL_A236B0387, Traes_7AS_FAC84FE90, Traes_6BL_D672CC6CE, Traes_1BS_1CDBB0B18,
Traes_7BS_DEA0D9A48, Traes_5BL_914F9D378, Traes_4DS_EC288617E, Traes_5BL_370D667EC, TRAES3BF265700010CFD_g, EPlTAEG00000003810, Traes_5AL_538EC4C86, Traes_4BS_CC0390AD6, EPlTAEG00000004632, Traes_5BL_88E594FCF, Traes_4BS_AF594F934, Traes_2BS_55E9784DF, EPlTAEG00000001104, Traes_7AS_658528690, Traes_1AS_35E2ECF57, TRAES3BF072400010CFD_g, Traes_4AL_838610882, TRAES3BF091500060CFD_g, Traes_3DS_62F77951B, Traes_6DL_09B11D518, Traes_1DS_C956298DF, Traes_7DS_19B90A95F, EPlTAEG00000000903, Traes_4AL_ECDC28996, Traes_5BL_7882E59DA,
Traes_7AS_25D8C69E9, TRAES3BF098400040CFD_g, EPlTAEG00000006490, Traes_5AS_F882F5C3A, Traes_7AS_07B4F6D56, Traes_2BL_1CB58DAF4, Traes_6AS_59E93846E, Traes_5AL_99EC501FE, Traes_5DL_7FB62833B, Traes_6BS_C372A822F, Traes_4DL_06C6DB821, Traes_7DS_76515C538, Traes_4AS_BECFF4B86, Traes_7AS_D24C7E00C, Traes_3DL_46648C68A, Traes_7DL_88C5DE3C4, TRAES3BF030500060CFD_g, Traes_5DL_67A38E9B7, Traes_2AS_7A127A218, TRAES3BF005500020CFD_g, Traes_1DL_C2BDA84CE, Traes_5DS_32A6162BC, Traes_6BS_5EFD2BB72, Traes_7AS_2753F0FDD, Traes_2AL_59DCC909C,
Traes_6AS_BB50B129B, TRAES3BF270500120CFD_g, Traes_1DL_AF71DD3D8, Traes_6AS_472331C3D, Traes_4AL_3C75B9FA4, TRAES3BF058700060CFD_g, Traes_5DS_4032E5CFF, Traes_5BL_094637AE3, Traes_5BL_71C9BC55C, TRAES3BF091400250CFD_g, TRAES3BF032400060CFD_TG, Traes_7DS_007E4A1F7, Traes_7BL_BAFAE0AE2, Traes_7DL_70C90198F, Traes_1DL_A38F5B64A, Traes_4AL_40E835A94, EPlTAEG00000005683, Traes_4AL_2BE36D3B7, Traes_7DL_5F02ABE68, Traes_7DS_A9BD8001C, Traes_7DS_869CEA4EA, Traes_7AS_BD1F4F597, Traes_7DL_E95F49CC7, EPlTAEG00000000629, Traes_2AS_9DC904E50,
Traes_4BS_98CE54365, Traes_2AL_C4758D6A6, Traes_1BL_4BCD4566B, Traes_4BS_73877C61B, EPlTAEG00000008601, Traes_1AL_E1701918C, Traes_6AS_E0D4EE42F, Traes_5BL_0DD223469, Traes_1BL_67933EB37, Traes_2AL_3FB37A3E7, TRAES3BF201400030CFD_g, Traes_2BL_1AF474D3D, Traes_2DL_EDAEA1357, Traes_3AS_B16776F66, Traes_4BL_E4DFC0FB0, Traes_6AS_2CF6F3187, TRAES3BF092100080CFD_g, TRAES3BF055900010CFD_g, Traes_3AS_D2C285A5E, Traes_2BL_7F4C72451, Traes_7DL_21F5D4A77, Traes_2AL_8BF94C3FC, TRAES3BF279900060CFD_g, Traes_5BL_2D61BA03D, Traes_5BL_C62FF9999,
Traes_4BS_9E3DC85E4, Traes_4AL_27FCF3D8A, Traes_2AL_FCC39ED2D, Traes_3DL_C22C625F6, Traes_3DL_5B7A92635, Traes_4BS_CFCDD88C0, Traes_6DL_2666413741, Traes_7BL_D0D9DFED1, Traes_5BL_51E443701, Traes_2BS_B7485FFCE, Traes_6DL_BAB9FB31A, Traes_3AL_F20756901, Traes_7DS_1A819E48F, Traes_2BL_B614F03D1, TRAES3BF101100080CFD_g, Traes_3AS_3FD5C992D, TRAES3BF077100030CFD_g, Traes_3DL_FC074B9B8, Traes_6BL_E143F767D, Traes_6DL_518F5BCCC, Traes_2DL_0A0C46F2D, Traes_3AS_BF0DE4B3D, Traes_4AS_8CB8638D5, Traes_2BL_D41CE8F86, Traes_3AS_639F4A8B2,
Traes_1BL_8F7625A75, EPlTAEG00000005650, Traes_1BS_1894C8FD3, TRAES3BF033000060CFD_g, Traes_4DL_B98059CA2, Traes_4DL_1F8BA4DF8, Traes_1DS_C956298DF1, Traes_6AS_06B298DCD, Traes_1DL_D9AEE2EFC, Traes_6AS_72CF3F5891, Traes_4BL_3E65ACF2B, Traes_4DL_5F364F238, Traes_5BL_E9EAD042A, TRAES3BF011700080CFD_g, EPlTAEG00000005684, Traes_1BS_F348B884F, Traes_2BS_530AC6129, Traes_3B_9B8E20A29, Traes_1BS_0819E184F, Traes_5BL_60B0C92A6, Traes_5BL_3AC8B8F76, Traes_4DS_149AF313B, Traes_6AL_F16B94218, Traes_1DS_A23800206, Traes_4AL_4C64FD46E,
Traes_6BS_4A645EB4B, Traes_5BL_475012855, Traes_6BL_4660848A8, TRAES3BF168100040CFD_g, Traes_5DL_B86FBE9D0, TRAES3BF103000010CFD_g, Traes_7BL_6FDC2A68D, Traes_6AL_C345CE2BE, Traes_2AL_6069A8864, Traes_5AL_E3C8F64F5, Traes_1BL_EE6E6B808, TRAES3BF064800030CFD_g, Traes_4AL_504C8483F, Traes_6AS_35FD7236D, Traes_2DL_12815A25B, Traes_1BS_B2B5394E5, Traes_5BL_6DAC11BA3, TRAES3BF099700010CFD_g, Traes_2BL_4157B2613, Traes_6BL_D94055950, Traes_4AL_FB1AA1388, Traes_7AL_2585DE9FB, EPlTAEG00000009678, Traes_6DL_845E13FA0, Traes_7BS_3FE10DB62,
Traes_3DL_A3519FAF7, Traes_1AL_387FCF604, Traes_3AS_584D7F5B5, Traes_5DL_A4D36A69C, Traes_5BL_4CBFAB24C, Traes_6AS_654EEF96B, Traes_4DS_95156451B, TRAES3BF069100010CFD_g, Traes_1DS_89FDB944A, Traes_4BS_197BB1C99, Traes_3AL_91D4BCCD7, Traes_6DS_718B6999D, Traes_5DS_7722ED6BA, Traes_6DL_ADEC25E85, Traes_6BS_728C36699, Traes_2BL_4FE92813B, EPlTAEG00000004783, Traes_1AL_AD08011AD, Traes_6AS_8B34965E8, Traes_5BS_FF89E832D, Traes_2DS_FBA6F9A84, Traes_7DL_523CDD88D, Traes_5DS_D0C011692, Traes_5AL_A197DB08D, Traes_1AL_FE094DCAF,
Traes_2AL_D3B2C21A7, EPlTAEG00000000748, Traes_7DL_7ABCAC824, Traes_5DL_7A6519141, Traes_5BS_2318BDAA8, Traes_5DS_BFE49252D1, Traes_1AS_E25B3156C, Traes_5DL_C07162B01, Traes_2BS_6A66DB243, Traes_4AL_D6B61EC76, Traes_2DL_83168C1E0, Traes_2BL_8825A45DA, Traes_4DS_BD5E598C4, Traes_1BL_D9AD1E5B1, TRAES3BF092000180CFD_g, Traes_5DL_75912CDD6, Traes_4BL_CE89EFA19, Traes_7AS_87D068627, Traes_5BL_4BD591B9A, Traes_3AS_A3BAAF832, Traes_1BS_0336F750F, Traes_4DL_40CD55641, Traes_1AL_10D5A8CE5, Traes_5BL_6C613A3D9, EPlTAEG00000001021,
Traes_7AS_9F31A54FD, Traes_2AL_00169F0F8, Traes_1BL_5ED9A20B31, Traes_4DL_67AFD232E, Traes_1BL_4072331B5, Traes_5BL_B1F1A4CFF, Traes_5BS_5E8A2DA07, Traes_6DS_D41FE990E, TRAES3BF083000270CFD_g, Traes_5BL_D3C640E3E, Traes_3AL_8820A8666, Traes_2BS_380EC4D1E, Traes_4BL_C7B902A3C, Traes_4BS_16D0894FB, Traes_3AL_E77F7C3EE, Traes_7DS_EEB7F909A, Traes_4DS_BCAA1B958, EPlTAEG00000000544, TRAES3BF058100030CFD_g, Traes_7DS_BBD6C737C, TRAES3BF253700030CFD_g, TRAES3BF270500150CFD_g, Traes_6AS_998C62B56, Traes_6DS_DFD77F306, Traes_6DL_BB23C8EDB,
Traes_2BL_4FE7EF03D, Traes_4BS_D84A33C1A, Traes_2BS_C57F6F3AD, Traes_6DL_B28B5501C, EPlTAEG00000004051, Traes_5BS_5F964C9F1, Traes_2BL_ADA4918F5, Traes_5AS_1C37CC3BD, Traes_7AL_B9461A6A5, Traes_6BL_B83BBF4B2, Traes_7DL_8CF7CD3B2, Traes_7DL_0406EFDE9, Traes_5DS_7FAA14A05, TRAES3BF043600040CFD_g, Traes_4BS_32FB321AE, Traes_2DS_6C34B489A, Traes_7AL_7D2ACC986, Traes_1DL_32AF5C75D, Traes_6BL_8AD551316, Traes_7DS_F7A4607C5, Traes_6AL_9181632DA1, Traes_7BS_BFA4F9A4A, Traes_6BS_C73BCAF43, Traes_2AL_8795F0E87, EPlTAEG00000001514,
Traes_2BS_BAAC51CDF, Traes_5BL_A6854B422, Traes_6BL_492EA40C0, TRAES3BF130000010CFD_g, Traes_2BS_1AACEAB55, Traes_2BL_3ED93F1FB, Traes_4BL_5CD8BE36F, Traes_3AS_436632233, Traes_6AS_E313203D0, Traes_6DL_B9D9A013E, Traes_2AL_C491B7BFF, Traes_2AS_D26D32A7C, Traes_2AL_C0D44C105, Traes_6AS_1FFFE0120, Traes_7DS_C127E2724, TRAES3BF090900010CFD_g, Traes_5DL_EDE3848B6, Traes_4DL_EF0269A82, Traes_4AL_F23B2CEFB, Traes_7AL_AA28D70BF, Traes_5DL_AE543DF1C, Traes_1DL_CD5366C62, Traes_1AL_77BAF092B, TRAES3BF091800020CFD_g, Traes_3DL_6DE7463D7,
Traes_6DL_4196D1C2B, Traes_6AL_B5378EFF4, Traes_4BS_96BD83721, Traes_2DL_B73CAF3271, Traes_4DL_39B1F285F, Traes_5DL_8DC4CC983, Traes_4BL_5470DA786, Traes_6AS_F061F607E, Traes_2DS_3C528B377, Traes_7DL_310E46F15, Traes_4AL_CDCF32E7A, Traes_2DS_FF9614A8B, TRAES3BF066200030CFD_g, Traes_2AL_D1A266D6F, TRAES3BF037800070CFD_g, Traes_2AS_2AB795B42, Traes_1AL_57BA155EC, TRAES3BF035400030CFD_g, Traes_1BL_68729B056, Traes_2DS_7B3742DAC1, TRAES3BF097300060CFD_g, Traes_5AL_427F7CFF5, Traes_3AL_29CC41B041, TRAES3BF010600030CFD_g, Traes_3DL_BCAF83D64,
Traes_5BL_617E32F8C, Traes_4BL_0135A3F21, Traes_5BL_25E91A46B, Traes_5AL_339349752, TRAES3BF072500050CFD_g, Traes_2AS_E1BC5FF2C, Traes_3B_990298FF5, Traes_4DL_BC3008B1E, Traes_4AL_A21C27BCB, Traes_2AL_57BF37A86, EPlTAEG00000005532, Traes_7DS_9ACB673AD, TRAES3BF046600020CFD_TG, Traes_5DL_7029D827B, Traes_4BS_9928BD91A, Traes_4BS_31D2C245A, Traes_3B_65881BE4A, Traes_6AS_94B61ADF8, Traes_4BL_1B824E6A2, EPlTAEG00000000141, Traes_5DS_D8B7D2198, TRAES3BF021600090CFD_g, Traes_4AS_FA7FADC1A, Traes_6AL_E6DAE246D, Traes_5AL_D38482402,
TRAES3BF104700050CFD_g, Traes_4DL_DC1C9D80E, Traes_6AL_7C6EE2D46, Traes_7DL_807EB60BD, Traes_5BL_6E4AE0146, Traes_5DL_B1DDA0330, Traes_1DS_0435E9A1F, Traes_3DL_574C546E8, EPlTAEG00000006076, Traes_4DS_1530AAA96, Traes_1AS_6728BDE9B, Traes_5DS_51E88399A, Traes_2BL_C56E426AC, Traes_1AL_7D2EF644A, Traes_4DL_8CE055F15, Traes_4AL_B32330729, TRAES3BF186800010CFD_g, Traes_1BS_E33523322, TRAES3BF057400030CFD_g, Traes_4BL_19F19CCC0, Traes_2AL_9B175F3DA, Traes_3DS_E51B197F0, Traes_4AS_7B559A9E3, EPlTAEG00000008407, Traes_7DS_E6DA8CC34,
Traes_7BL_455C22003, Traes_1AL_6EB4D5217, Traes_4DL_C3044FB58, Traes_5DS_530E18FEF, Traes_4BS_C991EEFCA, Traes_7AL_4636AD6B7, Traes_3DL_D98A1BBBC, EPlTAEG00000003290, Traes_4BL_2C839830E, Traes_7BS_5C5DB7FC5, Traes_6BL_2A3A6B2E8, Traes_7DS_5CB1C2862, Traes_3B_7CB7CF2F4, Traes_5BS_CC1432646, Traes_5BS_CC14326462, Traes_5DL_26C867084, Traes_1AL_1A2794682, Traes_5DS_C4C3DA99A, EPlTAEG00000008502, Traes_4DS_24F6CC544, Traes_6DS_086930130, Traes_4AL_FCF129CB0, Traes_7DS_DFE3DC7B9, Traes_7DL_88A68490B, Traes_7AS_07A5CF8FF,
Traes_6AS_1E7F97CF1, EPlTAEG00000007003, Traes_6AL_F3BA0E1D6, Traes_7DL_E14B4063D, Traes_2AL_BDB97A5BA, TRAES3BF039400070CFD_g, EPlTAEG00000002122, Traes_7DS_619769289, Traes_2AL_4A973896C, Traes_4DL_1A9BC79A4, Traes_1AL_1FA55DB17, Traes_1DL_944C8D478, Traes_1AS_BA75ECAE1, Traes_4BS_071914ED5, Traes_6BS_C67376A54, TRAES3BF038300170CFD_g, Traes_5DL_4209B57EE, Traes_5BS_23ED32DC9, Traes_6DL_41E77A3BA, Traes_4DS_08BF9A0BF, Traes_3DS_1E1F5A22E, Traes_6DL_D9112B7B8, Traes_2BS_FF5A68083, Traes_6AL_27614BB52, Traes_5DS_09D7A479D,
Traes_4DL_527CC802F, Traes_4BL_33B99AAA6, Traes_7DL_B611EFE95, Traes_7DL_C5D3B7775, Traes_1BL_514DCE760, Traes_5DL_AF588196A, Traes_7BS_EBDC84534, Traes_1AL_DF3BE19C4, Traes_6AL_DDF2EBF31, Traes_6DS_AFF268B3B, Traes_3AS_010318DFA, Traes_5BL_5FEF74B20, Traes_1AL_E04AE1B94, Traes_6BL_5ED9D6DEF, Traes_5AS_678AB43E2, Traes_6AS_07C7F2F42, Traes_1DL_95482CC1B, TRAES3BF014700070CFD_g, Traes_5DS_BC769C36E, Traes_4BL_760143D11, Traes_1DS_55D10B1E9, Traes_2BL_D2D7B5992, Traes_2DL_798C8CCB3, Traes_7BS_AC4692F05, Traes_7DS_0536E73E5,
EPlTAEG00000006426, Traes_1AS_1FD6B3E2D, TRAES3BF057900120CFD_g, TRAES3BF137200030CFD_g, Traes_1DS_733238CBB, Traes_2DL_47E007976, TRAES3BF075200010CFD_g, Traes_2BS_D8EC76A3B, Traes_6BS_714439F7F, Traes_1DL_33D4C11AB, Traes_7BS_0997D563B, Traes_3B_AEE30B886, Traes_1DL_86856070A, Traes_5DS_9C45AD986, Traes_5AL_5D0A3275B, Traes_5DS_314B86DEF, Traes_2AS_925859C0B, Traes_1AL_D39C4F23A, Traes_2AL_510845650, TRAES3BF111300010CFD_g, Traes_4DS_2815E3B67, Traes_2BL_B58E56D96, Traes_2BS_F9F811144, Traes_2BL_A89BDB407, Traes_7AL_18F7A4930,
TRAES3BF257300010CFD_g, Traes_5AL_CFA8EDF16, Traes_5DS_F8CC90F44, Traes_5DS_940304198, Traes_2DL_F1A900AE0, Traes_2BL_63C8E35E4, Traes_3AS_66C6C06AE, Traes_4DL_51578EF17, Traes_4AL_D95FB66D7, Traes_2DL_5A0300CE0, Traes_6BS_1E1FB96D8, Traes_3DL_5C0BC5611, Traes_2AL_667EB02B9, Traes_4DL_122193BA9, Traes_1DL_61F642A4D, Traes_5DL_168384C09, Traes_2BL_5B0460EA4, Traes_2BL_9A03A2029, Traes_2BL_C55F59F6A, Traes_2AL_C2979B0C3, Traes_2BS_50BE66985, Traes_7DL_3A5E835C3, Traes_2AL_B2702445B, Traes_6DL_340B35395, TRAES3BF078000050CFD_g,
Traes_4DL_C9976C296, Traes_3AS_FE20AA3A41, Traes_5DL_A7FCD0B7A, Traes_5DL_AB89107D7, EPlTAEG00000007969, Traes_6DL_7A0C6C4EC, Traes_6AL_45ADC21CF, Traes_5DL_834E4B05E, Traes_7AS_54BAE64B5, TRAES3BF048200110CFD_g, Traes_4BS_10A0D74C5, Traes_7AL_0079B785F, Traes_2BL_D9D644AE3, Traes_2BL_FC0F8A3DC, Traes_7BS_5E72F0204, Traes_4BS_2564C6F4D, Traes_2DL_1A523B398, Traes_4AS_D6E6B310D, Traes_2BS_5FA2FA954, Traes_6BL_8D21A769D, Traes_5BS_0004BE231, Traes_4AL_5B57E68B4, Traes_2BL_869FF78E4, Traes_6AL_BACF84672, Traes_6DL_785C87B87,
TRAES3BF175400030CFD_g, Traes_2DS_8B0C89E6F, Traes_5BL_CDD4F0256, Traes_7BS_5FED8CD061, Traes_2AL_8FAB8A695, TRAES3BF113400180CFD_g, Traes_2BS_3B5DE7AF2, Traes_6BL_1E3714D6C, EPlTAEG00000004309, Traes_7AS_3985EF8D4, Traes_3DL_A466BAECF, Traes_5BL_EF1BD7E85, Traes_4DS_9ABB51FE4, Traes_4DL_963210352, Traes_4DL_102136B1E, Traes_3AL_180BA5947, EPlTAEG00000008574, TRAES3BF168400240CFD_g, Traes_4AL_5DF356F5A, Traes_7BL_B8F43EFA7, EPlTAEG00000008190, Traes_1AL_21556BB18, TRAES3BF028000050CFD_g, Traes_7DS_00BD65F76, Traes_6DL_CA8732F66,
Traes_1AL_2EA7AE362, TRAES3BF074000010CFD_g, Traes_5BL_5D8E3A685, Traes_7AL_639740846, Traes_1BS_0DF6B2DC7, Traes_7BL_E58759E7A, Traes_1AL_821595845, Traes_3AS_C0FBCB4E5, Traes_1AS_E83292840, Traes_3AL_A30BA9ABD, Traes_4DS_2B6519EC8, Traes_2DL_F114B3730, Traes_4DL_04CF5251F, Traes_4AS_F8DB6475B, Traes_2BL_70A2B7D4D, Traes_6BS_F0D0B2F85, Traes_3B_F1706138E, Traes_7BL_CF7FDD9D8, Traes_4DL_6CA7BA51C, Traes_2BL_7F9F8D481, Traes_4BL_07AF742E1, Traes_2DL_85AFEAF70, Traes_1AL_F45DFE925, EPlTAEG00000004793, Traes_5BL_7C54A425E,
Traes_5BL_369BF7271, Traes_5DL_208B928A8, Traes_2AS_3494A0C6E, Traes_1BS_C32640D51, Traes_2AL_0AF914F40, Traes_6DL_191355029, Traes_1AL_6EB4D52171, Traes_5DL_FF25C03661, Traes_1AL_EBC52AB1A, Traes_5BL_6D580F9B4, Traes_3B_D94A71C85, Traes_4AL_8A16D0A1E, Traes_7AS_EACFD92AA, Traes_5BS_7C0EA9D4A, Traes_2BS_389049EDC, Traes_6AL_F7FCB9C03, Traes_3DS_B9D0CD9A2, Traes_5DS_392CA35C8, Traes_2DL_95149ED20, Traes_2AL_6DC689FA5, Traes_5DL_F6C0F4E7B, Traes_3AS_C6652998B, Traes_4AL_3051E51BE, Traes_2DS_18F0769F4, Traes_7DS_F21D3B8F1
